One subsystem of EMBL GEMs Alicyclobacillus macrosporangiidus CPP55, a genome-scale metabolic model of Alicyclobacillus macrosporangiidus CPP55: 9 reactions and 9 genes.
The model file names no subsystems; reactions are grouped by the subsystem or pathway that their identifiers have in BiGG, VMH, KEGG or MetaCyc, so a group may be only a fragment of its pathway.

1. Histidinol-phosphatase, EC 3.1.3.15
   H2O + L-Histidinol phosphate → L-Histidinol + Phosphate  (cytosol)
   Genes: WP_029420049.1 or WP_029423180.1

2. Histidinol dehydrogenase, EC 1.1.1.23
   H2O + L-Histidinol + 2 NAD+ → 3 H+ + L-Histidine + 2 NADH  (cytosol)
   Genes: WP_029423021.1

3. Phosphoribosylpyrophosphate synthetase, EC 2.7.6.1
   ATP + Alpha-D-Ribose 5-phosphate ⇌ AMP + H+ + 5-Phospho-alpha-D-ribose 1-diphosphate  (cytosol)
   Genes: WP_029421942.1

4. ATP phosphoribosyltransferase, EC 2.4.2.17
   ATP + 5-Phospho-alpha-D-ribose 1-diphosphate → Diphosphate + 1-(5-Phosphoribosyl)-ATP  (cytosol)
   Genes: WP_029423020.1

5. Phosphoribosyl-ATP pyrophosphatase, EC 3.6.1.31
   H2O + 1-(5-Phosphoribosyl)-ATP → H+ + Diphosphate + 1-(5-Phosphoribosyl)-AMP  (cytosol)
   Genes: WP_081841728.1

6. Phosphoribosyl-AMP cyclohydrolase, EC 3.5.4.19
   H2O + 1-(5-Phosphoribosyl)-AMP → 1-(5-Phosphoribosyl)-5-[(5-phosphoribosylamino)methylideneamino]imidazole-4-carboxamide  (cytosol)
   Genes: WP_081841728.1

7. 1-(5-phosphoribosyl)-5-[(5-phosphoribosylamino)methylideneamino)imidazole-4-carboxamide isomerase, EC 5.3.1.16
   1-(5-Phosphoribosyl)-5-[(5-phosphoribosylamino)methylideneamino]imidazole-4-carboxamide ⇌ 5-[(5-phospho-1-deoxyribulos-1-ylamino)methylideneamino]-1-(5-phosphoribosyl)imidazole-4-carboxamide  (cytosol)

8. Imidazole-glycerol-3-phosphate synthase, EC 4.1.3.-
   L-Glutamine + 5-[(5-phospho-1-deoxyribulos-1-ylamino)methylideneamino]-1-(5-phosphoribosyl)imidazole-4-carboxamide → 5-Amino-1-(5-Phospho-D-ribosyl)imidazole-4-carboxamide + D-erythro-1-(Imidazol-4-yl)glycerol 3-phosphate + L-Glutamate + H+  (cytosol)
   Genes: WP_029423024.1 or (WP_029423024.1 and WP_051663385.1)

9. Imidazoleglycerol-phosphate dehydratase, EC 4.2.1.19
   D-erythro-1-(Imidazol-4-yl)glycerol 3-phosphate → H2O + 3-(Imidazol-4-yl)-2-oxopropyl phosphate  (cytosol)
   Genes: WP_029423022.1

Genes: WP_029423020.1, WP_029423021.1, WP_029420049.1, WP_029423180.1, WP_029423024.1, WP_051663385.1, WP_029423022.1, WP_081841728.1, WP_029421942.1

Subsystem: Histidine metabolism